N-glycan antennae elongation in the medial/trans-Golgi

Organism: Canis familiaris
Source: Reactome R-CFA-975576

Inferred computationally, by protein orthology, from the curated human pathway; names of forms and residue numbers follow that pathway's proteins.

References, PMID: 3896128, 11421343, 16807922, 20816477

Part of: Transport to the Golgi and subsequent modification
Child pathways:
- N-Glycan antennae elongation
- Reactions specific to the complex N-glycan synthesis pathway

Members (sub-pathways included) (22): B4GALT1, B4GALT2, B4GALT3, B4GALT4, B4GALT5, B4GALT6, CHST10, COA5, FUCA1, FUT5, FUT8, MAN2A1, MAN2A2, MGAT2, MGAT4B, MGAT4C, MGAT5, ST3GAL4, ST6GAL1, ST8SIA2, ST8SIA3, ST8SIA6